One subsystem of EMBL GEMs Pseudomonas caeni DSM 24390, a genome-scale metabolic model of Pseudomonas caeni DSM 24390: 115 reactions and 46 genes.
The model file names no subsystems; reactions are grouped by the subsystem or pathway that their identifiers have in BiGG, VMH, KEGG or MetaCyc, so a group may be only a fragment of its pathway.

1. 3-oxoacyl-[acyl-carrier-protein] reductase (n-C4:0), EC 1.1.1.100
   Acetoacetyl-ACP + H+ + NADPH <=> (3R)-3-Hydroxyacyl-[acyl-carrier protein] + NADP+  (cytosol)
   Genes: WP_022966259.1 or WP_022966316.1 or WP_022966376.1

2. 3-hydroxyacyl-[acyl-carrier-protein] dehydratase (n-C4:0), EC 4.2.1.58
   (3R)-3-Hydroxyacyl-[acyl-carrier protein] => But-2-enoyl-[acyl-carrier protein] + H2O  (cytosol)
   Genes: WP_022965821.1 or WP_022967112.1

3. Enoyl-[acyl-carrier-protein] reductase (NADH) (n-C4:0), EC 2.3.1.-
   But-2-enoyl-[acyl-carrier protein] + H+ + NADH => Butyryl-ACP (n-C4:0ACP) + NAD+  (cytosol)
   Genes: WP_022965781.1

4. 3-oxoacyl-[acyl-carrier-protein] synthase (n-C6:0), EC 2.3.1.86
   Butyryl-ACP (n-C4:0ACP) + H+ + Malonyl-[acyl-carrier protein] => 3-Oxohexanoyl-[acyl-carrier protein] + Acyl carrier protein + CO2  (cytosol)
   Genes: WP_022965822.1 or WP_028244267.1 or WP_033421054.1

5. 3-oxoacyl-[acyl-carrier-protein] reductase (n-C6:0), EC 2.3.1.86
   3-Oxohexanoyl-[acyl-carrier protein] + H+ + NADPH <=> (R)-3-Hydroxyhexanoyl-[acyl-carrier protein] + NADP+  (cytosol)
   Genes: WP_022966259.1 or WP_022966316.1 or WP_022966376.1

6. 3-hydroxyacyl-[acyl-carrier-protein] dehydratase (n-C6:0), EC 4.2.1.59
   (R)-3-Hydroxyhexanoyl-[acyl-carrier protein] => H2O + Trans-Hex-2-enoyl-[acyl-carrier protein]  (cytosol)
   Genes: WP_022965821.1 or WP_022967112.1

7. Enoyl-[acyl-carrier-protein] reductase (NADH) (n-C6:0), EC 2.3.1.-
   H+ + NADH + Trans-Hex-2-enoyl-[acyl-carrier protein] => Hexanoyl-ACP (n-C6:0ACP) + NAD+  (cytosol)
   Genes: WP_022965781.1

8. 3-oxoacyl-[acyl-carrier-protein] synthase (n-C8:0), EC 2.3.1.86
   H+ + Hexanoyl-ACP (n-C6:0ACP) + Malonyl-[acyl-carrier protein] => 3-Oxooctanoyl-[acyl-carrier protein] + Acyl carrier protein + CO2  (cytosol)
   Genes: WP_022965822.1 or WP_028244267.1 or WP_033421054.1

9. 3-oxoacyl-[acyl-carrier-protein] reductase (n-C8:0), EC 2.3.1.86
   3-Oxooctanoyl-[acyl-carrier protein] + H+ + NADPH <=> (R)-3-Hydroxyoctanoyl-[acyl-carrier protein] + NADP+  (cytosol)
   Genes: WP_022966259.1 or WP_022966316.1 or WP_022966376.1

10. 3-hydroxyacyl-[acyl-carrier-protein] dehydratase (n-C8:0), EC 4.2.1.59
   (R)-3-Hydroxyoctanoyl-[acyl-carrier protein] => H2O + Trans-Oct-2-enoyl-[acyl-carrier protein]  (cytosol)
   Genes: WP_022965821.1 or WP_022967112.1

11. Enoyl-[acyl-carrier-protein] reductase (NADH) (n-C8:0), EC 2.3.1.-
   H+ + NADH + Trans-Oct-2-enoyl-[acyl-carrier protein] => NAD+ + Octanoyl-ACP (n-C8:0ACP)  (cytosol)
   Genes: WP_022965781.1

12. 3-oxoacyl-[acyl-carrier-protein] synthase (n-C10:0), EC 2.3.1.86
   H+ + Malonyl-[acyl-carrier protein] + Octanoyl-ACP (n-C8:0ACP) => 3-Oxodecanoyl-[acyl-carrier protein] + Acyl carrier protein + CO2  (cytosol)
   Genes: WP_022965822.1 or WP_028244267.1 or WP_033421054.1

13. 3-oxoacyl-[acyl-carrier-protein] reductase (n-C10:0), EC 2.3.1.86
   3-Oxodecanoyl-[acyl-carrier protein] + H+ + NADPH <=> (R)-3-Hydroxydecanoyl-[acyl-carrier protein] + NADP+  (cytosol)
   Genes: WP_022966259.1 or WP_022966316.1 or WP_022966376.1

14. 3-hydroxyacyl-[acyl-carrier-protein] dehydratase (n-C10:0), EC 4.2.1.59
   (R)-3-Hydroxydecanoyl-[acyl-carrier protein] => H2O + Trans-Dec-2-enoyl-[acyl-carrier protein]  (cytosol)
   Genes: WP_022965821.1 or WP_022967112.1

15. Enoyl-[acyl-carrier-protein] reductase (NADH) (n-C10:0), EC 2.3.1.-
   H+ + NADH + Trans-Dec-2-enoyl-[acyl-carrier protein] => Decanoyl-ACP (n-C10:0ACP) + NAD+  (cytosol)
   Genes: WP_022965781.1

16. 3-oxoacyl-[acyl-carrier-protein] synthase (n-C12:0), EC 2.3.1.86
   Decanoyl-ACP (n-C10:0ACP) + H+ + Malonyl-[acyl-carrier protein] => 3-Oxododecanoyl-[acyl-carrier protein] + Acyl carrier protein + CO2  (cytosol)
   Genes: WP_022965822.1 or WP_028244267.1 or WP_033421054.1

17. 3-oxoacyl-[acyl-carrier-protein] reductase (n-C12:0), EC 2.3.1.86
   3-Oxododecanoyl-[acyl-carrier protein] + H+ + NADPH <=> (R)-3-Hydroxydodecanoyl-[acyl-carrier protein] + NADP+  (cytosol)
   Genes: WP_022966259.1 or WP_022966316.1 or WP_022966376.1

18. 3-hydroxyacyl-[acyl-carrier-protein] dehydratase (n-C12:0), EC 4.2.1.59
   (R)-3-Hydroxydodecanoyl-[acyl-carrier protein] => H2O + Trans-Dodec-2-enoyl-[acyl-carrier protein]  (cytosol)
   Genes: WP_022965821.1 or WP_022967112.1

19. Enoyl-[acyl-carrier-protein] reductase (NADH) (n-C12:0), EC 2.3.1.-
   H+ + NADH + Trans-Dodec-2-enoyl-[acyl-carrier protein] => Dodecanoyl-ACP (n-C12:0ACP) + NAD+  (cytosol)
   Genes: WP_022965781.1

20. 3-oxoacyl-[acyl-carrier-protein] synthase (n-C14:0), EC 2.3.1.86
   Dodecanoyl-ACP (n-C12:0ACP) + H+ + Malonyl-[acyl-carrier protein] => 3-Oxotetradecanoyl-[acyl-carrier protein] + Acyl carrier protein + CO2  (cytosol)
   Genes: WP_022965822.1 or WP_028244267.1 or WP_033421054.1

21. 3-oxoacyl-[acyl-carrier-protein] reductase (n-C14:0), EC 2.3.1.86
   3-Oxotetradecanoyl-[acyl-carrier protein] + H+ + NADPH <=> (R)-3-Hydroxytetradecanoyl-[acyl-carrier protein] + NADP+  (cytosol)
   Genes: WP_022966259.1 or WP_022966316.1 or WP_022966376.1

22. 3-hydroxyacyl-[acyl-carrier-protein] dehydratase (n-C14:0), EC 4.2.1.59
   (R)-3-Hydroxytetradecanoyl-[acyl-carrier protein] => H2O + Trans-Tetradec-2-enoyl-[acyl-carrier protein]  (cytosol)
   Genes: WP_022965821.1 or WP_022967112.1

23. Enoyl-[acyl-carrier-protein] reductase (NADH) (n-C14:0), EC 2.3.1.-
   H+ + NADH + Trans-Tetradec-2-enoyl-[acyl-carrier protein] => Myristoyl-ACP (n-C14:0ACP) + NAD+  (cytosol)
   Genes: WP_022965781.1

24. 3-oxoacyl-[acyl-carrier-protein] synthase (n-C16:0), EC 2.3.1.86
   H+ + Malonyl-[acyl-carrier protein] + Myristoyl-ACP (n-C14:0ACP) => 3-Oxohexadecanoyl-[acyl-carrier protein] + Acyl carrier protein + CO2  (cytosol)
   Genes: WP_022965822.1 or WP_028244267.1 or WP_033421054.1

25. 3-oxoacyl-[acyl-carrier-protein] reductase (n-C16:0), EC 2.3.1.86
   3-Oxohexadecanoyl-[acyl-carrier protein] + H+ + NADPH <=> R-3-hydroxypalmitoyl-[acyl-carrier protein] + NADP+  (cytosol)
   Genes: WP_022966259.1 or WP_022966316.1 or WP_022966376.1

26. 3-hydroxyacyl-[acyl-carrier-protein] dehydratase (n-C16:0), EC 4.2.1.59
   R-3-hydroxypalmitoyl-[acyl-carrier protein] => H2O + Trans-Hexadec-2-enoyl-[acyl-carrier protein]  (cytosol)
   Genes: WP_022965821.1 or WP_022967112.1

27. Enoyl-[acyl-carrier-protein] reductase (NADH) (n-C16:0), EC 1.3.1.9
   H+ + NADH + Trans-Hexadec-2-enoyl-[acyl-carrier protein] => NAD+ + Palmitoyl-ACP (n-C16:0ACP)  (cytosol)
   Genes: WP_022965781.1

28. 3-oxoacyl-[acyl-carrier-protein] synthase (n-C18:0), EC 2.3.1.41
   H+ + Malonyl-[acyl-carrier protein] + Palmitoyl-ACP (n-C16:0ACP) => 3-Oxooctadecanoyl-[acyl-carrier protein] + Acyl carrier protein + CO2  (cytosol)
   Genes: WP_022965822.1 or WP_033421054.1

29. 3-oxoacyl-[acyl-carrier-protein] reductase (n-C18:0), EC 1.1.1.100
   3-Oxooctadecanoyl-[acyl-carrier protein] + H+ + NADPH <=> (R)-3-Hydroxyoctadecanoyl-[acyl-carrier protein] + NADP+  (cytosol)
   Genes: WP_022966259.1 or WP_022966316.1 or WP_022966376.1

30. 3-hydroxyacyl-[acyl-carrier-protein] dehydratase (n-C18:0), EC 4.2.1.61
   (R)-3-Hydroxyoctadecanoyl-[acyl-carrier protein] => H2O + Trans-octadec-2-enoyl-[acyl-carrier protein]  (cytosol)
   Genes: WP_022965821.1 or WP_022967112.1

31. Enoyl-[acyl-carrier-protein] reductase (NADH) (n-C18:0), EC 1.3.1.9
   H+ + NADH + Trans-octadec-2-enoyl-[acyl-carrier protein] => NAD+ + Octadecanoyl-ACP (n-C18:0ACP)  (cytosol)
   Genes: WP_022965781.1

32. Enoyl-[acyl-carrier-protein] reductase (NADPH) (n-C18:0), EC 1.3.1.10
   H+ + NADPH + Trans-octadec-2-enoyl-[acyl-carrier protein] => NADP+ + Octadecanoyl-ACP (n-C18:0ACP)  (cytosol)
   Genes: WP_022965781.1

33. Acyl-[acyl-carrier-protein] synthetase (n-C14:0), EC 6.2.1.20
   Acyl carrier protein + ATP + Tetradecanoate (n-C14:0) => AMP + Myristoyl-ACP (n-C14:0ACP) + Diphosphate  (cytosol)
   Genes: WP_022967395.1

34. Acyl-[acyl-carrier-protein] synthetase  (n-C14:1), EC 6.2.1.20
   Acyl carrier protein + ATP + Tetradecenoate (n-C14:1) => AMP + Diphosphate + Cis-tetradec-7-enoyl-[acyl-carrier protein] (n-C14:1)  (cytosol)
   Genes: WP_022967395.1

35. 3-oxoacyl-[acyl-carrier-protein] synthase (n-C16:1), EC 2.3.1.41
   H+ + Malonyl-[acyl-carrier protein] + Cis-tetradec-7-enoyl-[acyl-carrier protein] (n-C14:1) => 3-oxo-cis-palm-9-eoyl-[acyl-carrier protein] + Acyl carrier protein + CO2  (cytosol)
   Genes: WP_022965822.1 or WP_033421054.1

36. 3-oxoacyl-[acyl-carrier-protein] reductase (n-C16:1), EC 1.1.1.100
   3-oxo-cis-palm-9-eoyl-[acyl-carrier protein] + H+ + NADPH => (R)-3-hydroxy-cis-palm-9-eoyl-[acyl-carrier protein] + NADP+  (cytosol)
   Genes: WP_022966259.1 or WP_022966316.1 or WP_022966376.1

37. 3-hydroxyacyl-[acyl-carrier-protein] dehydratase (n-C16:1), EC 4.2.1.61
   (R)-3-hydroxy-cis-palm-9-eoyl-[acyl-carrier protein] => H2O + Trans-3-cis-9-palmitoleoyl-[acyl-carrier protein]  (cytosol)
   Genes: WP_022965821.1 or WP_022967112.1

38. Enoyl-[acyl-carrier-protein] reductase (NADH) (n-C16:1), EC 1.3.1.9
   H+ + NADH + Trans-3-cis-9-palmitoleoyl-[acyl-carrier protein] => Cis-hexadec-9-enoyl-[acyl-carrier protein] (n-C16:1) + NAD+  (cytosol)
   Genes: WP_022965781.1

39. 3-oxoacyl-[acyl-carrier-protein] synthase (n-C18:1), EC 2.3.1.179
   H+ + Cis-hexadec-9-enoyl-[acyl-carrier protein] (n-C16:1) + Malonyl-[acyl-carrier protein] => 3-oxo-cis-vacc-11-enoyl-[acyl-carrier protein] + Acyl carrier protein + CO2  (cytosol)
   Genes: WP_022965822.1 or WP_033421054.1

40. 3-oxoacyl-[acyl-carrier-protein] reductase (n-C18:1), EC 1.1.1.100
   3-oxo-cis-vacc-11-enoyl-[acyl-carrier protein] + H+ + NADPH => (R)-3-hydroxy-cis-vacc-11-enoyl-[acyl-carrier protein] + NADP+  (cytosol)
   Genes: WP_022966259.1 or WP_022966316.1 or WP_022966376.1

41. 3-hydroxyacyl-[acyl-carrier-protein] dehydratase (n-C18:1), EC 4.2.1.61
   (R)-3-hydroxy-cis-vacc-11-enoyl-[acyl-carrier protein] => H2O + Trans-3-cis-11-vacceoyl-[acyl-carrier protein]  (cytosol)
   Genes: WP_022965821.1 or WP_022967112.1

42. Enoyl-[acyl-carrier-protein] reductase (NADH) (n-C18:1), EC 1.3.1.9
   H+ + NADH + Trans-3-cis-11-vacceoyl-[acyl-carrier protein] => NAD+ + Cis-octadec-11-enoyl-[acyl-carrier protein] (n-C18:1)  (cytosol)
   Genes: WP_022965781.1

43. Enoyl-[acyl-carrier-protein] reductase (NADPH) (n-C18:1), EC 1.3.1.10
   H+ + NADPH + Trans-3-cis-11-vacceoyl-[acyl-carrier protein] => NADP+ + Cis-octadec-11-enoyl-[acyl-carrier protein] (n-C18:1)  (cytosol)
   Genes: WP_022965781.1

44. Acyl-[acyl-carrier-protein] synthetase  (n-C16:0), EC 6.2.1.20
   Acyl carrier protein + ATP + Hexadecanoate (n-C16:0) => AMP + Palmitoyl-ACP (n-C16:0ACP) + Diphosphate  (cytosol)
   Genes: WP_022967395.1

45. Acyl-[acyl-carrier-protein] synthetase  (n-C16:1)
   Acyl carrier protein + ATP + Hexadecenoate (n-C16:1) => AMP + Cis-hexadec-9-enoyl-[acyl-carrier protein] (n-C16:1) + Diphosphate  (cytosol)
   Genes: WP_022967395.1

46. Acyl-[acyl-carrier-protein] synthetase  (n-C18:1)
   Acyl carrier protein + ATP + Octadecenoate (n-C18:1) => AMP + Cis-octadec-11-enoyl-[acyl-carrier protein] (n-C18:1) + Diphosphate  (cytosol)
   Genes: WP_022967395.1

47. Acyl-[acyl-carrier-protein] synthetase  (n-C18:0), EC 6.2.1.20
   Acyl carrier protein + ATP + Octadecanoate (n-C18:0) => AMP + Octadecanoyl-ACP (n-C18:0ACP) + Diphosphate  (cytosol)
   Genes: WP_022967395.1

48. Acyl-[acyl-carrier-protein] synthetase  (n-C12:0), EC 6.2.1.
   Acyl carrier protein + ATP + Dodecanoate (n-C12:0) => AMP + Dodecanoyl-ACP (n-C12:0ACP) + Diphosphate  (cytosol)
   Genes: WP_022967395.1

49. Acyl-[acyl-carrier-protein] synthetase  (n-C10:0), EC 6.2.1.20
   Acyl carrier protein + ATP + Decanoate (n-C10:0) => AMP + Decanoyl-ACP (n-C10:0ACP) + Diphosphate  (cytosol)
   Genes: WP_022967395.1

50. Acyl-[acyl-carrier-protein] synthetase  (n-C8:0), EC 6.2.1.
   Acyl carrier protein + ATP + Octanoate (n-C8:0) => AMP + Octanoyl-ACP (n-C8:0ACP) + Diphosphate  (cytosol)
   Genes: WP_022967395.1

51. Enoyl-[acyl-carrier-protein] reductase (NADPH) (n-C16:1), EC 1.3.1.10
   H+ + NADPH + Trans-3-cis-9-palmitoleoyl-[acyl-carrier protein] => Cis-hexadec-9-enoyl-[acyl-carrier protein] (n-C16:1) + NADP+  (cytosol)
   Genes: WP_022965781.1

52. Enoyl-[acyl-carrier-protein] reductase (NADPH) (n-C16:0), EC 1.3.1.10
   H+ + NADPH + Trans-Hexadec-2-enoyl-[acyl-carrier protein] => NADP+ + Palmitoyl-ACP (n-C16:0ACP)  (cytosol)
   Genes: WP_022965781.1

53. Enoyl-[acyl-carrier-protein] reductase (NADPH) (n-C14:0), EC 2.3.1.86
   H+ + NADPH + Trans-Tetradec-2-enoyl-[acyl-carrier protein] => Myristoyl-ACP (n-C14:0ACP) + NADP+  (cytosol)
   Genes: WP_022965781.1

54. Enoyl-[acyl-carrier-protein] reductase (NADPH) (n-C12:0), EC 2.3.1.86
   H+ + NADPH + Trans-Dodec-2-enoyl-[acyl-carrier protein] => Dodecanoyl-ACP (n-C12:0ACP) + NADP+  (cytosol)
   Genes: WP_022965781.1

55. Enoyl-[acyl-carrier-protein] reductase (NADPH) (n-C10:0), EC 2.3.1.86
   H+ + NADPH + Trans-Dec-2-enoyl-[acyl-carrier protein] => Decanoyl-ACP (n-C10:0ACP) + NADP+  (cytosol)
   Genes: WP_022965781.1

56. Trans-2-decenoyl-ACP isomerase
   Trans-Dec-2-enoyl-[acyl-carrier protein] <=> Cis-dec-3-enoyl-[acyl-carrier protein] (n-C10:1)  (cytosol)
   Genes: WP_022965821.1

57. 3-oxoacyl-[acyl-carrier-protein] synthase (n-C12:1), EC 2.3.1.41
   Cis-dec-3-enoyl-[acyl-carrier protein] (n-C10:1) + H+ + Malonyl-[acyl-carrier protein] => 3-oxo-cis-dodec-5-enoyl-[acyl-carrier protein] + Acyl carrier protein + CO2  (cytosol)
   Genes: WP_022965822.1 or WP_033421054.1

58. 3-oxoacyl-[acyl-carrier-protein] reductase (n-C12:1), EC 1.1.1.100
   3-oxo-cis-dodec-5-enoyl-[acyl-carrier protein] + H+ + NADPH => (R)-3-hydroxy-cis-dodec-5-enoyl-[acyl-carrier protein] + NADP+  (cytosol)
   Genes: WP_022966259.1 or WP_022966316.1 or WP_022966376.1

59. 3-hydroxyacyl-[acyl-carrier-protein] dehydratase (n-C12:1), EC 4.2.1.61
   (R)-3-hydroxy-cis-dodec-5-enoyl-[acyl-carrier protein] => H2O + Trans-3-cis-5-dodecenoyl-[acyl-carrier protein]  (cytosol)
   Genes: WP_022965821.1 or WP_022967112.1

60. Enoyl-[acyl-carrier-protein] reductase (NADH) (n-C12:1), EC 1.3.1.9
   H+ + NADH + Trans-3-cis-5-dodecenoyl-[acyl-carrier protein] => Cis-dodec-5-enoyl-[acyl-carrier protein] (n-C12:1) + NAD+  (cytosol)
   Genes: WP_022965781.1

61. 3-oxoacyl-[acyl-carrier-protein] synthase (n-C14:1), EC 2.3.1.41
   Cis-dodec-5-enoyl-[acyl-carrier protein] (n-C12:1) + H+ + Malonyl-[acyl-carrier protein] => 3-oxo-cis-myristol-7-eoyl-[acyl-carrier protein] + Acyl carrier protein + CO2  (cytosol)
   Genes: WP_022965822.1 or WP_033421054.1

62. 3-oxoacyl-[acyl-carrier-protein] reductase (n-C14:1), EC 1.1.1.100
   3-oxo-cis-myristol-7-eoyl-[acyl-carrier protein] + H+ + NADPH => (R)-3-hydroxy-cis-myristol-7-eoyl-[acyl-carrier protein] + NADP+  (cytosol)
   Genes: WP_022966259.1 or WP_022966316.1 or WP_022966376.1

63. 3-hydroxyacyl-[acyl-carrier-protein] dehydratase (n-C14:1), EC 4.2.1.61
   (R)-3-hydroxy-cis-myristol-7-eoyl-[acyl-carrier protein] => H2O + Trans-3-cis-7-myristoleoyl-[acyl-carrier protein]  (cytosol)
   Genes: WP_022965821.1 or WP_022967112.1

64. Enoyl-[acyl-carrier-protein] reductase (NADH) (n-C14:1), EC 1.3.1.9
   H+ + NADH + Trans-3-cis-7-myristoleoyl-[acyl-carrier protein] => NAD+ + Cis-tetradec-7-enoyl-[acyl-carrier protein] (n-C14:1)  (cytosol)
   Genes: WP_022965781.1

65. Enoyl-[acyl-carrier-protein] reductase (NADPH) (n-C14:1), EC 1.3.1.10
   H+ + NADPH + Trans-3-cis-7-myristoleoyl-[acyl-carrier protein] => NADP+ + Cis-tetradec-7-enoyl-[acyl-carrier protein] (n-C14:1)  (cytosol)
   Genes: WP_022965781.1

66. Enoyl-[acyl-carrier-protein] reductase (NADPH) (n-C12:1), EC 1.3.1.10
   H+ + NADPH + Trans-3-cis-5-dodecenoyl-[acyl-carrier protein] => Cis-dodec-5-enoyl-[acyl-carrier protein] (n-C12:1) + NADP+  (cytosol)
   Genes: WP_022965781.1

67. Enoyl-[acyl-carrier-protein] reductase (NADPH) (n-C8:0), EC 2.3.1.86
   H+ + NADPH + Trans-Oct-2-enoyl-[acyl-carrier protein] => NADP+ + Octanoyl-ACP (n-C8:0ACP)  (cytosol)
   Genes: WP_022965781.1

68. Enoyl-[acyl-carrier-protein] reductase (NADPH) (n-C6:0), EC 2.3.1.86
   H+ + NADPH + Trans-Hex-2-enoyl-[acyl-carrier protein] => Hexanoyl-ACP (n-C6:0ACP) + NADP+  (cytosol)
   Genes: WP_022965781.1

69. Enoyl-[acyl-carrier-protein] reductase (NADPH) (n-C4:0), EC 2.3.1.86
   But-2-enoyl-[acyl-carrier protein] + H+ + NADPH => Butyryl-ACP (n-C4:0ACP) + NADP+  (cytosol)
   Genes: WP_022965781.1

70. D-alanine-D-alanine ligase (reversible), EC 6.3.2.4
   2 D-Alanine + ATP <=> ADP + D-Alanyl-D-alanine + H+ + Phosphate  (cytosol)
   Genes: WP_022965243.1

71. UDP-N-acetylmuramoyl-L-alanyl-D-glutamyl-meso-2,6-diaminopimeloyl-D-alanyl-D-alanine synthetase, EC 6.3.2.10
   D-Alanyl-D-alanine + ATP + UDP-N-acetylmuramoyl-L-alanyl-D-gamma-glutamyl-meso-2,6-diaminopimelate => ADP + H+ + Phosphate + UDP-N-acetylmuramoyl-L-alanyl-D-glutamyl-meso-2,6-diaminopimeloyl-D-alanyl-D-alanine  (cytosol)
   Genes: WP_022965249.1

72. Phospho-N-acetylmuramoyl-pentapeptide-transferase (meso-2,6-diaminopimelate), EC 2.7.8.13
   Undecaprenyl phosphate + UDP-N-acetylmuramoyl-L-alanyl-D-glutamyl-meso-2,6-diaminopimeloyl-D-alanyl-D-alanine => Undecaprenyl-diphospho-N-acetylmuramoyl-L-alanyl-D-glutamyl-meso-2,6-diaminopimeloyl-D-alanyl-D-alanine + UMP  (cytosol)
   Genes: WP_022965248.1

73. UDP-N-acetylglucosamine-N-acetylmuramyl-(pentapeptide)pyrophosphoryl-undecaprenol N-acetylglucosamine transferase, EC 2.4.1.227
   UDP-N-acetyl-D-glucosamine + Undecaprenyl-diphospho-N-acetylmuramoyl-L-alanyl-D-glutamyl-meso-2,6-diaminopimeloyl-D-alanyl-D-alanine => H+ + Undecaprenyl-diphospho-N-acetylmuramoyl-(N-acetylglucosamine)-L-ala-D-glu-meso-2,6-diaminopimeloyl-D-ala-D-ala + UDP  (cytosol)
   Genes: WP_022965245.1

74. PBP substrate translocator
   Undecaprenyl-diphospho-N-acetylmuramoyl-(N-acetylglucosamine)-L-ala-D-glu-meso-2,6-diaminopimeloyl-D-ala-D-ala [cytosol] <=> Undecaprenyl-diphospho-N-acetylmuramoyl-(N-acetylglucosamine)-L-ala-D-glu-meso-2,6-diaminopimeloyl-D-ala-D-ala [extracellular space]

75. Fatty-acid-CoA ligase (decanoate transport via vectoral Co-A coupling)
   ATP [cytosol] + CoA [cytosol] + Decanoate (n-C10:0) [periplasm] + H+ [periplasm] => AMP [cytosol] + Decanoyl-CoA (n-C10:0CoA) [cytosol] + H+ [cytosol] + Diphosphate [cytosol]
   Genes: WP_022964979.1 or WP_022965284.1 or WP_022966996.1

76. Fatty-acid-CoA thioesterase (decanoate), EC 3.1.2.2
   Decanoyl-CoA (n-C10:0CoA) + H2O => CoA + Decanoate (n-C10:0) + H+  (cytosol)
   Genes: WP_022965256.1

77. Fatty-acid-CoA ligase (dodecanoate transport via vectoral Co-A coupling)
   ATP [cytosol] + CoA [cytosol] + Dodecanoate (n-C12:0) [periplasm] + H+ [periplasm] => AMP [cytosol] + Dodecanoyl-CoA (n-C12:0CoA) [cytosol] + H+ [cytosol] + Diphosphate [cytosol]
   Genes: WP_022964979.1 or WP_022965284.1 or WP_022966996.1

78. Fatty-acid-CoA thioesterase (dodecanoate), EC 3.1.2.2
   Dodecanoyl-CoA (n-C12:0CoA) + H2O => CoA + Dodecanoate (n-C12:0) + H+  (cytosol)
   Genes: WP_022965256.1

79. Fatty-acid-CoA ligase (tetradecanoate transport via vectoral Co-A coupling)
   ATP [cytosol] + CoA [cytosol] + H+ [periplasm] + Tetradecanoate (n-C14:0) [periplasm] => AMP [cytosol] + H+ [cytosol] + Diphosphate [cytosol] + Tetradecanoyl-CoA (n-C14:0CoA) [cytosol]
   Genes: WP_022964979.1 or WP_022965284.1 or WP_022966996.1

80. Fatty-acid-CoA thioesterase (tetradecanoate), EC 3.1.2.2
   H2O + Tetradecanoyl-CoA (n-C14:0CoA) => CoA + H+ + Tetradecanoate (n-C14:0)  (cytosol)
   Genes: WP_022965256.1 or WP_022967419.1

81. Fatty-acid-CoA ligase (tetradecenoate transport via vectoral Co-A coupling)
   ATP [cytosol] + CoA [cytosol] + H+ [periplasm] + Tetradecenoate (n-C14:1) [periplasm] => AMP [cytosol] + H+ [cytosol] + Diphosphate [cytosol] + Tetradecenoyl-CoA (n-C14:1CoA) [cytosol]
   Genes: WP_022965284.1 or WP_022966996.1

82. Fatty-acid-CoA thioesterase (tetradecenoate)
   H2O + Tetradecenoyl-CoA (n-C14:1CoA) => CoA + H+ + Tetradecenoate (n-C14:1)  (cytosol)
   Genes: WP_022965256.1

83. Fatty-acid-CoA ligase (hexadecanoate transport via vectoral Co-A coupling)
   ATP [cytosol] + CoA [cytosol] + H+ [periplasm] + Hexadecanoate (n-C16:0) [periplasm] => AMP [cytosol] + H+ [cytosol] + Palmitoyl-CoA (n-C16:0CoA) [cytosol] + Diphosphate [cytosol]
   Genes: WP_022964979.1 or WP_022965284.1 or WP_022966996.1

84. Fatty-acid-CoA thioesterase (hexadecanoate), EC 3.1.2.22
   H2O + Palmitoyl-CoA (n-C16:0CoA) => CoA + H+ + Hexadecanoate (n-C16:0)  (cytosol)
   Genes: WP_022965256.1 or WP_022967419.1

85. Fatty-acid-CoA ligase (hexadecenoate transport via vectoral Co-A coupling)
   ATP [cytosol] + CoA [cytosol] + H+ [periplasm] + Hexadecenoate (n-C16:1) [periplasm] => AMP [cytosol] + H+ [cytosol] + Hexadecenoyl-CoA (n-C16:1CoA) [cytosol] + Diphosphate [cytosol]
   Genes: WP_022965284.1 or WP_022966996.1

86. Fatty-acid-CoA thioesterase (hexadecenoate)
   H2O + Hexadecenoyl-CoA (n-C16:1CoA) => CoA + H+ + Hexadecenoate (n-C16:1)  (cytosol)
   Genes: WP_022965256.1 or WP_022967419.1

87. Fatty-acid-CoA ligase (octadecanoate transport via vectoral Co-A coupling)
   ATP [cytosol] + CoA [cytosol] + H+ [periplasm] + Octadecanoate (n-C18:0) [periplasm] => AMP [cytosol] + H+ [cytosol] + Diphosphate [cytosol] + Stearoyl-CoA (n-C18:0CoA) [cytosol]
   Genes: WP_022965284.1 or WP_022966996.1

88. Fatty-acid-CoA thioesterase (octadecanoate), EC 3.1.2.2
   H2O + Stearoyl-CoA (n-C18:0CoA) => CoA + H+ + Octadecanoate (n-C18:0)  (cytosol)
   Genes: WP_022965256.1

89. Fatty-acid-CoA ligase (octadecenoate transport via vectoral Co-A coupling)
   ATP [cytosol] + CoA [cytosol] + H+ [periplasm] + Octadecenoate (n-C18:1) [periplasm] => AMP [cytosol] + H+ [cytosol] + Octadecenoyl-CoA (n-C18:1CoA) [cytosol] + Diphosphate [cytosol]
   Genes: WP_022965284.1 or WP_022966996.1

90. Fatty-acid-CoA thioesterase (octadecenoate)
   H2O + Octadecenoyl-CoA (n-C18:1CoA) => CoA + H+ + Octadecenoate (n-C18:1)  (cytosol)
   Genes: WP_022965256.1

91. Fatty-acid-CoA ligase (hexanoate transport via vectoral Co-A coupling)
   ATP [cytosol] + CoA [cytosol] + H+ [periplasm] + Hexanoate (n-C6:0) [periplasm] => AMP [cytosol] + H+ [cytosol] + Hexanoyl-CoA (n-C6:0CoA) [cytosol] + Diphosphate [cytosol]
   Genes: WP_022964979.1 or WP_022965284.1 or WP_022966996.1

92. Fatty-acid-CoA thioesterase (hexanoate)
   H2O + Hexanoyl-CoA (n-C6:0CoA) => CoA + H+ + Hexanoate (n-C6:0)  (cytosol)
   Genes: WP_022965256.1

93. Fatty-acid-CoA ligase (octanoate transport via vectoral Co-A coupling)
   ATP [cytosol] + CoA [cytosol] + H+ [periplasm] + Octanoate (n-C8:0) [periplasm] => AMP [cytosol] + H+ [cytosol] + Octanoyl-CoA (n-C8:0CoA) [cytosol] + Diphosphate [cytosol]
   Genes: WP_022964979.1 or WP_022965284.1 or WP_022966996.1

94. Fatty-acid-CoA thioesterase (octanoate)
   H2O + Octanoyl-CoA (n-C8:0CoA) => CoA + H+ + Octanoate (n-C8:0)  (cytosol)
   Genes: WP_022965256.1

95. Glucosamine-1-phosphate N-acetyltransferase, EC 2.3.1.157
   Acetyl-CoA + D-Glucosamine 1-phosphate => N-Acetyl-D-glucosamine 1-phosphate + CoA + H+  (cytosol)
   Genes: WP_022967059.1

96. UDP-N-acetylglucosamine diphosphorylase, EC 2.7.7.23
   N-Acetyl-D-glucosamine 1-phosphate + H+ + UTP => Diphosphate + UDP-N-acetyl-D-glucosamine  (cytosol)
   Genes: WP_022967059.1

97. UDP-N-acetylglucosamine 1-carboxyvinyltransferase, EC 2.5.1.7
   Phosphoenolpyruvate + UDP-N-acetyl-D-glucosamine => Phosphate + UDP-N-acetyl-3-O-(1-carboxyvinyl)-D-glucosamine  (cytosol)
   Genes: WP_022967596.1

98. UDP-N-acetylenolpyruvoylglucosamine reductase, EC 1.3.1.98
   H+ + NADPH + UDP-N-acetyl-3-O-(1-carboxyvinyl)-D-glucosamine => NADP+ + UDP-N-acetylmuramate  (cytosol)
   Genes: WP_022967536.1

99. UDP-N-acetylmuramoyl-L-alanine synthetase, EC 6.3.2.8
   L-Alanine + ATP + UDP-N-acetylmuramate => ADP + H+ + Phosphate + UDP-N-acetylmuramoyl-L-alanine  (cytosol)
   Genes: WP_028244109.1

100. UDP-N-acetylmuramoyl-L-alanyl-D-glutamate synthetase, EC 6.3.2.9
   ATP + D-Glutamate + UDP-N-acetylmuramoyl-L-alanine => ADP + H+ + Phosphate + UDP-N-acetylmuramoyl-L-alanyl-D-glutamate  (cytosol)
   Genes: WP_022965247.1

101. UDP-N-acetylmuramoyl-L-alanyl-D-glutamyl-meso-2,6-diaminopimelate synthetase, EC 6.3.2.13
   Meso-2,6-Diaminoheptanedioate + ATP + UDP-N-acetylmuramoyl-L-alanyl-D-glutamate => ADP + H+ + Phosphate + UDP-N-acetylmuramoyl-L-alanyl-D-gamma-glutamyl-meso-2,6-diaminopimelate  (cytosol)
   Genes: WP_022965250.1

102. Glucose-1-phosphate thymidylyltransferase, EC 2.7.7.24
   DTTP + D-Glucose 1-phosphate + H+ => DTDPglucose + Diphosphate  (cytosol)
   Genes: WP_022964936.1 or WP_022966102.1

103. DTDPglucose 4,6-dehydratase, EC 4.2.1.46
   DTDPglucose => DTDP-4-dehydro-6-deoxy-D-glucose + H2O  (cytosol)
   Genes: WP_022965216.1 or WP_022966103.1 or WP_028244060.1

104. DTDP-4-dehydrorhamnose 3,5-epimerase, EC 5.1.3.13
   DTDP-4-dehydro-6-deoxy-D-glucose => DTDP-4-dehydro-6-deoxy-L-mannose  (cytosol)
   Genes: WP_022964935.1 or WP_022965218.1

105. DTDP-4-dehydrorhamnose reductase, EC 1.1.1.133
   DTDP-4-dehydro-6-deoxy-L-mannose + H+ + NADPH => DTDP-L-rhamnose + NADP+  (cytosol)
   Genes: WP_022964937.1 or WP_022965428.1 or WP_028244447.1

106. UTP-glucose-1-phosphate uridylyltransferase (irreversible), EC 2.7.7.9
   D-Glucose 1-phosphate + H+ + UTP => Diphosphate + UDPglucose  (cytosol)
   Genes: WP_022965467.1

107. UDPglucose 6-dehydrogenase, EC 1.1.1.22
   H2O + 2 NAD+ + UDPglucose => 3 H+ + 2 NADH + UDP-D-glucuronate  (cytosol)
   Genes: WP_022965040.1

108. Glutamine-fructose-6-phosphate transaminase, EC 2.6.1.16
   D-Fructose 6-phosphate + L-Glutamine => D-Glucosamine 6-phosphate + L-Glutamate  (cytosol)
   Genes: WP_022967646.1

109. Phosphoglucosamine mutase, EC 5.4.2.10
   D-Glucosamine 1-phosphate <=> D-Glucosamine 6-phosphate  (cytosol)
   Genes: WP_022964924.1 or WP_022965144.1

110. Glutamate racemase, EC 5.1.1.3
   D-Glutamate <=> L-Glutamate  (cytosol)
   Genes: WP_022965082.1

111. Myo-inositol 1-phosphatase, EC 3.1.3.25
   H2O + 1D-myo-Inositol 1-phosphate => Myo-Inositol + Phosphate  (cytosol)
   Genes: WP_022966399.1

112. Undecaprenyl-diphosphatase
   H2O + Undecaprenyl diphosphate => H+ + Phosphate + Undecaprenyl phosphate  (cytosol)
   Genes: WP_022965835.1

113. Undecaprenyl phosphate 4-amino-4-deoxy L-arabinose synthase
   Undecaprenyl phosphate + Uridine 5''-diphospho-{beta}-4-deoxy-4-amino-L-arabinose => Undecaprenyl phosphate-4-amino-4-deoxy-L-arabinose + UDP  (cytosol)
   Genes: WP_022965033.1

114. GDP-mannose phyrophosphatase, EC 3.6.1.21
   GDP-D-mannose + H2O => GMP + 2 H+ + D-Mannose 1-phosphate  (cytosol)

115. Mannose-1-phosphate guanylyltransferase (GDP), EC 2.7.7.22
   GDP + H+ + D-Mannose 1-phosphate => GDP-D-mannose + Phosphate  (cytosol)
   Genes: WP_022966101.1 or WP_022967345.1

Subsystem: Cell Envelope Biosynthesis